Fructose and mannose metabolism - Methanimicrococcus stummii
KEGG pathway mees00051
Organism: Methanimicrococcus stummii (Prokaryotes > Archaea > Methanobacteriota > Methanimicrococcus)
Projected from a reference pathway through KEGG orthologs, so not all of it need apply to this organism.
Class: Metabolism > Carbohydrate metabolism

## GDP-Man biosynthesis, Man => GDP-Man (module M01015, partly present)
1) D-Mannose => D-Mannose 6-phosphate. Reaction R01326. No gene is listed for this step.
2) D-Mannose 6-phosphate <=> D-Mannose 1-phosphate (R01818, EC 5.4.2.8). Catalysed by phosphomannomutase / phosphoglucomutase: glmM (MmiEs2_02090).
3) D-Mannose 1-phosphate => GDP-mannose. GTP + D-Mannose 1-phosphate <=> Diphosphate + GDP-mannose (R00885, EC 2.7.7.13). Catalysed by mannose-1-phosphate guanylyltransferase: cugP (MmiEs2_08810).

## Further reactions
- D-Fructose 1,6-bisphosphate => D-Fructose 6-phosphate. D-Fructose 1,6-bisphosphate + H2O <=> D-Fructose 6-phosphate + Orthophosphate (R00762, EC 3.1.3.11). Catalysed by fructose-1,6-bisphosphatase II: glpX (MmiEs2_16410).
- D-Fructose 1,6-bisphosphate <=> D-Glyceraldehyde 3-phosphate. D-Fructose 1,6-bisphosphate <=> Glycerone phosphate + D-Glyceraldehyde 3-phosphate (R01068, EC 4.1.2.13). Catalysed by fructose-bisphosphate aldolase / 6-deoxy-5-ketofructose 1-phosphate synthase: fbaB (MmiEs2_09970); fructose-bisphosphate aldolase / 2-amino-3,7-dideoxy-D-threo-hept-6-ulosonate synthase: griI (MmiEs2_14760).
- D-Glyceraldehyde 3-phosphate <=> Glycerone phosphate (R01015, EC 5.3.1.1). Catalysed by triosephosphate isomerase (TIM): tpiA (MmiEs2_14030).
- D-Fructose 1-phosphate <=> Glycerone phosphate + D-Glyceraldehyde (R02568, EC 4.1.2.13). Catalysed by fructose-bisphosphate aldolase / 6-deoxy-5-ketofructose 1-phosphate synthase: fbaB; fructose-bisphosphate aldolase / 2-amino-3,7-dideoxy-D-threo-hept-6-ulosonate synthase: griI.
- L-Fuculose 1-phosphate => (S)-Lactaldehyde + Glycerone phosphate. L-Fuculose 1-phosphate <=> Glycerone phosphate + (S)-Lactaldehyde (R02262, EC 4.1.2.17). Catalysed by L-fuculose-phosphate aldolase: mtnB (MmiEs2_15450).
- D-Mannitol 1-phosphate <=> D-Fructose 6-phosphate. D-Mannitol 1-phosphate + NAD+ <=> D-Fructose 6-phosphate + NADH + H+ (R00758, EC 1.1.1.17). Catalysed by mannitol-1-phosphate 5-dehydrogenase: mtlD (MmiEs2_07680).
